DTTP biosynthesis in Cognatundibacterium oligocarboniphilum

Class: Pyrimidine metabolism. Proteins placed by automatic annotation (unreviewed entries).

Member: thymidylate synthase (EC 2.1.1.45). Genes: thyA (HV832_09980, A0A850QN76)
  dUMP + (6R)-5,10-methylene-5,6,7,8-tetrahydrofolate = 7,8-dihydrofolate + dTMP [RHEA:12104]
